Organism: Vigna angularis
Source: PlantRegMap
Method: promoter scan with the factor's binding motif, no further support

Genes with the motif in their promoter (645):
Vang03g12680, Vang11g05850, Vang10g06190, Vang0058ss00780, Vang0881s00010, Vang01g14410, Vang11g18730, Vang0189s00210, Vang0033ss01730, Vang11g02100, Vang0204s00020, Vang07g02690, Vang0064ss00200, Vang0062ss00670, Vang01g10370, Vang07g03960, Vang04g17960, Vang11g06970, Vang0968s00030, Vang0250s00080, Vang02g01610, Vang0137s00030, Vang0145s00300, Vang0053ss00070, Vang10g01010,
Vang06g20110, Vang01g00190, Vang0010ss02350, Vang06g01220, Vang0318s00020, Vang07g03840, Vang02g01060, Vang0669s00040, Vang0162s00090, Vang06g13700, Vang0697s00070, Vang0238s00170, Vang0238s00070, Vang11g08380, Vang06g12690, Vang02g04570, Vang02g08340, Vang0002ss00410, Vang0997s00020, Vang0236s00140, Vang0032ss00820, Vang0607s00010, Vang03g13480, Vang11g16550, Vang02g00990,
Vang0022ss00470, Vang08g04630, Vang02g12860, Vang03g05390, Vang0156s00350, Vang06g23570, Vang0394s00220, Vang0026ss00560, Vang0568s00080, Vang0022ss01680, Vang0065s00540, Vang09g00020, Vang0654s00120, Vang04g02010, Vang0033ss01010, Vang03g01770, Vang0387s00060, Vang11g03110, Vang07g02990, Vang03g08790, Vang01g17120, Vang04g05210, Vang2245s00010, Vang05g06440, Vang0022ss02340,
Vang0191s00030, Vang11g07750, Vang03g15260, Vang01g05550, Vang04g01610, Vang04g04570, Vang0966s00040, Vang01g18220, Vang01g12050, Vang11g11520, Vang0126s00060, Vang06g21250, Vang0143s00310, Vang03g18100, Vang03g16490, Vang02g09890, Vang06g23480, Vang0248s00200, Vang04g05190, Vang04g09330, Vang01g11940, Vang11g09330, Vang04g12800, Vang11g10250, Vang0450s00020,
Vang0013ss00300, Vang0429s00040, Vang11g11770, Vang0179s00160, Vang07g02000, Vang01g18780, Vang0361s00230, Vang0053ss00300, Vang0912s00010, Vang05g08220, Vang01g13240, Vang03g10950, Vang06g13900, Vang04g16690, Vang05g00780, Vang06g22350, Vang0033ss00140, Vang01g14810, Vang0203s00100, Vang0082s00500, Vang03g03620, Vang03g18090, Vang0497s00090, Vang01g05350, Vang03g11750,
Vang02g02050, Vang0010ss02020, Vang06g14700, Vang02g08740, Vang0022ss04140, Vang0351s00200, Vang08g00720, Vang06g23000, Vang05g00660, Vang0155s00260, Vang04g03780, Vang11g07500, Vang0568s00040, Vang0779s00020, Vang02g03160, Vang07g07160, Vang0039ss00230, Vang0273s00020, Vang03g16600, Vang0069ss01660, Vang2134s00010, Vang0002ss01310, Vang0370s00120, Vang0065s00640, Vang06g13500,
Vang01g01890, Vang0004ss01190, Vang0790s00030, Vang0300s00140, Vang0109s00400, Vang02g07070, Vang03g07880, Vang06g14150, Vang06g09050, Vang0556s00010, Vang0005s01610, Vang10g00430, Vang02g09410, Vang11g02700, Vang06g20710, Vang11g02070, Vang07g00230, Vang11g08940, Vang0041ss00720, Vang0090s00120, Vang08g04570, Vang0176s00390, Vang11g18760, Vang06g00210, Vang0758s00030,
Vang06g13890, Vang0082s00270, Vang01g06020, Vang01g13140, Vang06g16280, Vang0013ss01060, Vang06g08250, Vang0603s00050, Vang1155s00010, Vang11g08710, Vang0033ss01750, Vang11g04130, Vang0027ss00330, Vang06g22310, Vang0159s00070, Vang04g11520, Vang0017s00870, Vang04g03190, Vang0069ss02120, Vang01g13500, Vang06g17120, Vang05g10500, Vang06g22940, Vang09g06480, Vang02g07220,
Vang0174s00080, Vang02g05190, Vang0337s00140, Vang10g00180, Vang06g00380, Vang01g01750, Vang0159s00490, Vang0004ss00230, Vang03g07940, Vang09g06750, Vang0522s00010, Vang04g00400, Vang0922s00020, Vang11g11850, Vang0057ss02040, Vang01g15530, Vang02g05470, Vang04g11730, Vang02g02520, Vang0259s00150, Vang02g00850, Vang04g10240, Vang0255s00240, Vang0030ss00090, Vang0002ss00280,
Vang0041s00010, Vang04g15310, Vang02g10800, Vang07g03040, Vang11g12500, Vang0022ss01280, Vang02g05060, Vang11g03670, Vang0010ss02660, Vang0533s00060, Vang03g06860, Vang0556s00060, Vang09g08740, Vang08g05510, Vang03g09880, Vang0531s00100, Vang06g17790, Vang0051s00510, Vang04g14200, Vang09g07540, Vang0032ss00840, Vang0543s00030, Vang11g04330, Vang0439s00060, Vang0033ss01480,
Vang04g06940, Vang1494s00010, Vang06g00790, Vang0159s00120, Vang06g04530, Vang04g12260, Vang04g15520, Vang11g10100, Vang0057ss00630, Vang0691s00030, Vang09g03680, Vang0029ss00590, Vang09g01050, Vang01g08890, Vang0607s00080, Vang06g16840, Vang01g06140, Vang06g20170, Vang07g07220, Vang01g11680, Vang04g03620, Vang11g15500, Vang0063ss00190, Vang04g17380, Vang04g11710,
Vang05g05720, Vang0191s00050, Vang0022ss02070, Vang11g01260, Vang0361s00120, Vang11g16110, Vang1323s00010, Vang0203s00070, Vang0017s00250, Vang06g21330, Vang01g01660, Vang09g08410, Vang0082s00340, Vang04g06100, Vang03g03920, Vang06g19220, Vang07g00080, Vang03g08740, Vang02g06530, Vang0337s00210, Vang06g05490, Vang04g00770, Vang06g08330, Vang03g13770, Vang09g02320,
Vang11g15510, Vang01g08210, Vang05g05540, Vang02g09970, Vang06g21200, Vang0005s01210, Vang0021ss01360, Vang0203s00190, Vang06g23990, Vang0857s00040, Vang11g18080, Vang10g00050, Vang11g10930, Vang0030ss00180, Vang04g03260, Vang06g06520, Vang1891s00010, Vang02g14730, Vang05g00040, Vang04g07860, Vang11g10290, Vang0022ss01910, Vang06g19270, Vang11g17540, Vang02g10980,
Vang05g03200, Vang04g00340, Vang0256s00240, Vang09g02430, Vang0017s01110, Vang03g14420, Vang01g08730, Vang0017s01020, Vang04g10360, Vang0005s01520, Vang11g08270, Vang0862s00020, Vang0268s00360, Vang10g00090, Vang0260s00280, Vang0790s00020, Vang02g01020, Vang11g11530, Vang08g00810, Vang0816s00020, Vang0189s00100, Vang0062ss00650, Vang06g05570, Vang0002ss00660, Vang07g05340,
Vang06g20190, Vang0256s00060, Vang11g06670, Vang0039ss01320, Vang0041s00440, Vang0661s00050, Vang11g08200, Vang03g01740, Vang02g07850, Vang03g17540, Vang04g02080, Vang0306s00010, Vang06g24980, Vang0022ss00520, Vang05g00950, Vang04g05370, Vang0022ss04480, Vang09g03150, Vang04g01440, Vang0937s00020, Vang0337s00240, Vang05g04510, Vang02g00950, Vang0148s00270, Vang06g22150,
Vang04g14670, Vang01g15600, Vang01g05940, Vang01g17550, Vang11g02260, Vang0051s00480, Vang0589s00090, Vang01g02300, Vang0017s01070, Vang0880s00010, Vang05g04220, Vang08g06190, Vang04g00830, Vang02g08450, Vang0706s00100, Vang10g00480, Vang10g04570, Vang01g06850, Vang04g08530, Vang11g04680, Vang0197s00140, Vang0164s00260, Vang0010ss02700, Vang0137s00210, Vang05g09650,
Vang0045ss00730, Vang0228s00190, Vang2551s00010, Vang0162s00100, Vang01g03730, Vang0238s00200, Vang0087s00020, Vang0064ss00330, Vang03g10990, Vang0069ss00460, Vang11g03050, Vang0374s00100, Vang06g18650, Vang03g16800, Vang02g06570, Vang11g05020, Vang0537s00120, Vang01g13530, Vang01g18180, Vang01g08660, Vang01g18520, Vang10g04610, Vang0347s00030, Vang01g13940, Vang06g20430,
Vang0005s01370, Vang11g14830, Vang06g04920, Vang0021ss01680, Vang0172s00280, Vang06g21080, Vang09g08830, Vang01g13800, Vang06g23960, Vang04g05080, Vang06g19640, Vang06g13510, Vang06g19810, Vang11g18870, Vang02g14790, Vang06g11970, Vang0145s00420, Vang0057s00420, Vang0189s00230, Vang0022ss03580, Vang06g13780, Vang04g06620, Vang02g08590, Vang0017s00360, Vang0380s00010,
Vang08g03830, Vang0408s00160, Vang02g05940, Vang0022ss04130, Vang0203s00300, Vang08g00360, Vang11g02210, Vang0002ss00150, Vang0388s00080, Vang01g02390, Vang0387s00130, Vang06g17640, Vang05g01310, Vang11g03310, Vang0145s00220, Vang02g06130, Vang07g02800, Vang0439s00040, Vang06g10470, Vang11g11440, Vang0623s00060, Vang01g09120, Vang02g01350, Vang0291s00050, Vang02g00180,
Vang11g18710, Vang0312s00070, Vang0248s00020, Vang03g00350, Vang06g22110, Vang0340s00130, Vang0022ss00550, Vang03g12930, Vang0045ss00300, Vang04g08690, Vang0394s00090, Vang0176s00120, Vang0810s00010, Vang0189s00260, Vang0196s00200, Vang01g00030, Vang02g03620, Vang03g15410, Vang09g03480, Vang0084s00410, Vang0506s00020, Vang04g08850, Vang10g03110, Vang0529s00090, Vang07g04620,
Vang0004ss00580, Vang07g00200, Vang0238s00030, Vang04g04350, Vang11g08060, Vang05g09670, Vang0295s00050, Vang04g08440, Vang0022ss02090, Vang06g18610, Vang11g12370, Vang01g06260, Vang0506s00040, Vang02g12500, Vang01g17610, Vang07g02090, Vang01g15210, Vang0364s00080, Vang0022ss03700, Vang06g03870, Vang06g15790, Vang0216s00390, Vang0364s00090, Vang0472s00010, Vang11g02310,
Vang0082s00600, Vang0535s00040, Vang0286s00020, Vang11g16460, Vang0039ss00150, Vang0066ss00230, Vang01g05260, Vang08g05690, Vang04g05940, Vang0273s00250, Vang0930s00010, Vang08g01760, Vang01g13850, Vang01g04140, Vang05g01270, Vang0560s00010, Vang0250s00020, Vang0045ss01140, Vang0256s00010, Vang02g06200, Vang0022ss04490, Vang07g02370, Vang07g02420, Vang0022ss03600, Vang06g18420,
Vang0682s00020, Vang06g17730, Vang05g08760, Vang0052ss00120, Vang0058ss00010, Vang0179s00300, Vang06g05680, Vang01g04360, Vang0005s00930, Vang08g05030, Vang11g03740, Vang11g06010, Vang0492s00040, Vang03g04990, Vang08g04590, Vang02g13160, Vang03g09720, Vang04g06240, Vang0607s00030, Vang0064ss00180, Vang02g12960, Vang01g14340, Vang08g06600, Vang03g11900, Vang0002ss00500,
Vang0589s00070, Vang04g10350, Vang0229s00360, Vang08g07010, Vang0021ss01850, Vang11g17550, Vang11g03030, Vang0752s00020, Vang06g20720, Vang11g05010, Vang0613s00090, Vang10g06080, Vang0481s00020, Vang0021ss01750, Vang03g01650, Vang01g11470, Vang05g06360, Vang01g03950, Vang05g06350, Vang11g11390, Vang0217s00190, Vang03g11800, Vang02g09370, Vang0121s00330, Vang0333s00110,
Vang05g08980, Vang04g10570, Vang0021ss02430, Vang10g03160, Vang05g08910, Vang0134s00250, Vang0221s00350, Vang0112s00050, Vang0002ss01700, Vang04g11880, Vang03g13340, Vang05g09740, Vang0190s00310, Vang0256s00020, Vang0818s00040, Vang04g04470, Vang0250s00090, Vang0376s00060, Vang0605s00070, Vang03g15390, Vang02g06080, Vang01g08800, Vang02g02840, Vang0618s00050, Vang04g02860,
Vang08g01400, Vang05g03050, Vang04g11100, Vang04g15590, Vang06g08170, Vang0581s00020, Vang0032ss00650, Vang0010ss01630, Vang0022ss02520, Vang0032ss02540, Vang11g16590, Vang01g07690, Vang10g06460, Vang07g05970, Vang03g03800, Vang04g02840, Vang0022ss02440, Vang0216s00410, Vang09g06420, Vang02g08880

Regulon: Vang03g17550 targets
